Organism: Falsihalocynthiibacter arcticus. Proteins placed by automatic annotation (unreviewed entries).

Member: glycine hydroxymethyltransferase (EC 2.1.2.1); D-alanine 2-hydroxymethyltransferase (EC 2.1.2.7). Genes: glyA (RC74_02190, A0A126V5B0)
  (6R)-5,10-methylene-5,6,7,8-tetrahydrofolate + glycine + H2O = (6S)-5,6,7,8-tetrahydrofolate + L-serine [RHEA:15481]
  (6R)-5,10-methylene-5,6,7,8-tetrahydrofolate + D-alanine + H2O = 2-methylserine + (6S)-5,6,7,8-tetrahydrofolate [RHEA:10064]
Member: methylenetetrahydrofolate reductase (NADH) (EC 1.5.1.54); methylenetetrahydrofolate reductase [NAD(P)H] (EC 1.5.1.20). Genes: metF (RC74_10235, A0A126V1L7)
  (6S)-5-methyl-5,6,7,8-tetrahydrofolate + NAD(+) = (6R)-5,10-methylene-5,6,7,8-tetrahydrofolate + NADH + H(+) [RHEA:19821]
Member: formate--tetrahydrofolate ligase (EC 6.3.4.3). Genes: fhs (RC74_02610, A0A126UW56)
  (6S)-5,6,7,8-tetrahydrofolate + formate + ATP = (6R)-10-formyltetrahydrofolate + ADP + phosphate [RHEA:20221]
Member: methenyltetrahydrofolate cyclohydrolase (EC 3.5.4.9); methylenetetrahydrofolate dehydrogenase (NADP(+)) (EC 1.5.1.5). Genes: folD (RC74_02600, A0A126UW57)
  (6R)-5,10-methenyltetrahydrofolate + H2O = (6R)-10-formyltetrahydrofolate + H(+) [RHEA:23700]
  (6R)-5,10-methylene-5,6,7,8-tetrahydrofolate + NADP(+) = (6R)-5,10-methenyltetrahydrofolate + NADPH [RHEA:22812]

Pathway: tetrahydrofolate interconversion (one-carbon metabolism) in Falsihalocynthiibacter arcticus.
